Glycine biosynthesis in Clostridium muellerianum

Class: Amino-acid biosynthesis. Proteins placed by automatic annotation (unreviewed entries).

Sub-pathway: glycine from L-serine
Step 1 of 1: glycine hydroxymethyltransferase (EC 2.1.2.1). Genes: glyA (HBE96_23580, A0A7Y0ELY7)
  (6R)-5,10-methylene-5,6,7,8-tetrahydrofolate + glycine + H2O = (6S)-5,6,7,8-tetrahydrofolate + L-serine [RHEA:15481]
